Organism: Dehalogenimonas formicexedens. Proteins placed by automatic annotation (unreviewed entries).

Sub-pathway: 7,8-dihydrofolate from 2-amino-4-hydroxy-6-hydroxymethyl-7,8-dihydropteridine diphosphate and 4-aminobenzoate
Step 1 of 2: dihydropteroate synthase (EC 2.5.1.15); 2-amino-4-hydroxy-6-hydroxymethyldihydropteridine diphosphokinase (EC 2.7.6.3). Genes: Dform_02189 (A0A1P8FAL3)
  (7,8-dihydropterin-6-yl)methyl diphosphate + 4-aminobenzoate = 7,8-dihydropteroate + diphosphate [RHEA:19949]
  6-hydroxymethyl-7,8-dihydropterin + ATP = (7,8-dihydropterin-6-yl)methyl diphosphate + AMP + H(+) [RHEA:11412]

Pathway: tetrahydrofolate biosynthesis (cofactor biosynthesis) in Dehalogenimonas formicexedens.
